Organism: Brassica napus
Source: MapMan bin assignment (PLAZA 5.0)

Genes assigned to this bin (8):
C09p49700, A03p12550, A03p12580, A10p15180, A03p12570, C02p13840, C03p14750, A02p08190

MapMan bin: Cell wall organisation > cutin and suberin > cuticular lipid formation > alkane-forming pathway > CER1-CER3 alkane-forming complex > aldehyde-generating component CER3
Identifier: 21.9.1.7.1.2
Parent bin: Cell wall organisation > cutin and suberin > cuticular lipid formation > alkane-forming pathway > CER1-CER3 alkane-forming complex
